Clusters of the STRING functional association network
Organism: Aegilops tauschii
Each line gives the genes, then the name.

A0A452Y3W1 (Uncharacterized protein); A0A453CFT0 (Uncharacterized protein); A0A453CYP4 (GPI mannosyltransferase 2); A0A453FRW7 (PIGA domain-containing protein); A0A453HIE6 (Mannosyltransferase); A0A453IBT1 (GPI mannosyltransferase 1); A0A453JFG8 (Uncharacterized protein); A0A453JSE8 (Uncharacterized protein); A0A453K8D6 (Uncharacterized protein); A0A453LNQ1 (GPI mannosyltransferase 1); A0A453LQP3 (KxDL domain-containing protein); A0A453LWR8 (Uncharacterized protein); A0A453MT88 (Mannosyltransferase); A0A453NX95 (PigN domain-containing protein); A0A453P458 (Uncharacterized protein) -> Synthesis of glycosylphosphatidylinositol (GPI)
A0A452Y3W1 (Uncharacterized protein); A0A453FRW7 (PIGA domain-containing protein); A0A453K8D6 (Uncharacterized protein); A0A453LQP3 (KxDL domain-containing protein); A0A453LWR8 (Uncharacterized protein); A0A453P458 (Uncharacterized protein) -> Phosphatidylinositol N-acetylglucosaminyltransferase activity, and glycosylphosphatidylinositol-N-acetylglucosaminyltransferase (GPI-GnT) complex
A0A453CYP4 (GPI mannosyltransferase 2); A0A453HIE6 (Mannosyltransferase); A0A453IBT1 (GPI mannosyltransferase 1); A0A453JSE8 (Uncharacterized protein); A0A453LNQ1 (GPI mannosyltransferase 1); A0A453MT88 (Mannosyltransferase); A0A453NX95 (PigN domain-containing protein) -> Glycolipid mannosyltransferase activity, and Phosphatidylinositol-glycan biosynthesis class X protein
A0A452XT22 (C2H2-type domain-containing protein); A0A453B596 (Uncharacterized protein); A0A453FCW8 (Uncharacterized protein); A0A453G8K1 (Uncharacterized protein); A0A453HPE2 (Uncharacterized protein); A0A453J1H2 (Uncharacterized protein); A0A453K2V1 (Uncharacterized protein); A0A453KJ03 (GPI inositol-deacylase); A0A453MHQ8 (Uncharacterized protein); A0A453NS28 (Uncharacterized protein); A0A453PRT1 (Uncharacterized protein) -> Mixed, incl. Protein localization to cell surface, and Type I phosphodiesterase / nucleotide pyrophosphatase
A0A452XT22 (C2H2-type domain-containing protein); A0A453B596 (Uncharacterized protein); A0A453FCW8 (Uncharacterized protein); A0A453G8K1 (Uncharacterized protein); A0A453HPE2 (Uncharacterized protein) -> Protein localization to cell surface, and Post-translational modification: synthesis of GPI-anchored proteins
A0A452XD75 (S1-like domain-containing protein); A0A452YKK3 (S4 RNA-binding domain-containing protein); A0A453C2L0 (PMEI domain-containing protein); A0A453ECE7 (Uncharacterized protein); A0A453RA86 (Uncharacterized protein); A0A453SV43 (Uncharacterized protein); A0A453T1C8 (Ubiquitin-like domain-containing protein) -> Mixed, incl. Translation initiation factor IF-1, and Bovine L40 has been identified as a secondary RNA binding protein (PMID:3129699). L40 is fused to a ubiquitin protein (PMID:7488009).
A0A452XBI2 (Peptidase_S24 domain-containing protein); A0A452XFZ9 (Peptidase_S26 domain-containing protein); A0A452XWC2 (TF-B3 domain-containing protein); CYN (Cyanate hydratase); A0A452YQI3 (Uncharacterized protein); A0A452YVE5 (Uncharacterized protein); A0A452YZN7 (Signal peptidase I); A0A452Z248 (Uncharacterized protein); A0A452Z3F1 (Uncharacterized protein); A0A452Z8Q7 (Uncharacterized protein); A0A452ZYW8 (Uncharacterized protein); A0A453ACE1 (Uncharacterized protein); A0A453AKM8 (Hexosyltransferase); A0A453ANM0 (Hexosyltransferase); A0A453B3N0 (SPX domain-containing protein); A0A453BBT9 (Uncharacterized protein); A0A453CK93 (Uncharacterized protein); A0A453CLC8 (SPX domain-containing protein); A0A453CPQ6 (Cyclin); A0A453CT52 (DNA ligase); A0A453CTC6 (Uncharacterized protein); A0A453D1L6 (Uncharacterized protein); A0A453DTG8 (Signal peptidase complex subunit 3); A0A453E1Y5 (Signal peptidase I); A0A453EE41 (WD_REPEATS_REGION domain-containing protein); A0A453FC51 (DNA ligase); A0A453FVT5 (Uncharacterized protein); A0A453GB67 (Uncharacterized protein); A0A453I610 (Hexosyltransferase); A0A453I8U4 (Peptidase_S9 domain-containing protein); CYN-2 (Cyanate hydratase); A0A453J0Z2 (Peptidase_S24 domain-containing protein); A0A453JPQ9 (Methyltranfer_dom domain-containing protein); A0A453JQ74 (SAP domain-containing protein); A0A453KC31 (Hexosyltransferase); A0A453LBH8 (Uncharacterized protein); A0A453LD43 (SPX domain-containing protein); A0A453LLH2 (Signal peptidase complex subunit 3); A0A453LS09 (Uncharacterized protein); A0A453LWG2 (Peptidase_S26 domain-containing protein); A0A453LXM9 (Peptidase_S24 domain-containing protein); A0A453M5K8 (Signal peptidase I); A0A453MKZ0 (Ku domain-containing protein); A0A453MRL1 (Peptidase_S24 domain-containing protein); A0A453NDP6 (Translation factor GUF1 homolog, chloroplastic); A0A453NQC9 (Glycosyltransferase family 92 protein); A0A453P6Y6 (Cyclin); A0A453P9Y0 (SPX domain-containing protein); A0A453PR59 (Signal peptidase I); A0A453PRK6 (Uncharacterized protein); A0A453QJ26 (SPX domain-containing protein); A0A453R3X5 (Peptidase_S9 domain-containing protein); A0A453S2D8 (Uncharacterized protein); A0A453T0D7 (Peptidase_S26 domain-containing protein); A0A453T8W7 (Peptidase_S26 domain-containing protein); A0A453TC74 (SPX domain-containing protein) -> Mixed, incl. Signal peptide processing, and Cyclin PHO80-like
A0A452XFZ9 (Peptidase_S26 domain-containing protein); CYN (Cyanate hydratase); A0A452YZN7 (Signal peptidase I); A0A452Z3F1 (Uncharacterized protein); A0A452ZYW8 (Uncharacterized protein); A0A453ACE1 (Uncharacterized protein); A0A453AKM8 (Hexosyltransferase); A0A453ANM0 (Hexosyltransferase); A0A453DTG8 (Signal peptidase complex subunit 3); A0A453E1Y5 (Signal peptidase I); A0A453EE41 (WD_REPEATS_REGION domain-containing protein); A0A453FVT5 (Uncharacterized protein); A0A453I610 (Hexosyltransferase); CYN-2 (Cyanate hydratase); A0A453J0Z2 (Peptidase_S24 domain-containing protein); A0A453JPQ9 (Methyltranfer_dom domain-containing protein); A0A453KC31 (Hexosyltransferase); A0A453LLH2 (Signal peptidase complex subunit 3); A0A453LWG2 (Peptidase_S26 domain-containing protein); A0A453M5K8 (Signal peptidase I); A0A453MRL1 (Peptidase_S24 domain-containing protein); A0A453NDP6 (Translation factor GUF1 homolog, chloroplastic); A0A453PR59 (Signal peptidase I); A0A453PRK6 (Uncharacterized protein); A0A453T0D7 (Peptidase_S26 domain-containing protein); A0A453T8W7 (Peptidase_S26 domain-containing protein) -> Mixed, incl. LexA/Signal peptidase-like superfamily, and Signal peptidase complex
CYN (Cyanate hydratase); A0A452YZN7 (Signal peptidase I); A0A453ACE1 (Uncharacterized protein); A0A453AKM8 (Hexosyltransferase); A0A453ANM0 (Hexosyltransferase); A0A453DTG8 (Signal peptidase complex subunit 3); A0A453E1Y5 (Signal peptidase I); A0A453FVT5 (Uncharacterized protein); A0A453I610 (Hexosyltransferase); CYN-2 (Cyanate hydratase); A0A453J0Z2 (Peptidase_S24 domain-containing protein); A0A453LLH2 (Signal peptidase complex subunit 3); A0A453M5K8 (Signal peptidase I); A0A453MRL1 (Peptidase_S24 domain-containing protein); A0A453PR59 (Signal peptidase I) -> Signal peptidase complex, and Cyanate hydratase
CYN (Cyanate hydratase); A0A452YZN7 (Signal peptidase I); A0A453ACE1 (Uncharacterized protein); A0A453DTG8 (Signal peptidase complex subunit 3); A0A453FVT5 (Uncharacterized protein); A0A453I610 (Hexosyltransferase); CYN-2 (Cyanate hydratase); A0A453LLH2 (Signal peptidase complex subunit 3); A0A453MRL1 (Peptidase_S24 domain-containing protein); A0A453PR59 (Signal peptidase I) -> Signal peptidase complex, and Cyanate hydratase
A0A452YZN7 (Signal peptidase I); A0A453DTG8 (Signal peptidase complex subunit 3); A0A453FVT5 (Uncharacterized protein); CYN-2 (Cyanate hydratase); A0A453LLH2 (Signal peptidase complex subunit 3) -> Microsome, and Cyanate hydratase
A0A452Z3F1 (Uncharacterized protein); A0A452ZYW8 (Uncharacterized protein); A0A453EE41 (WD_REPEATS_REGION domain-containing protein); A0A453JPQ9 (Methyltranfer_dom domain-containing protein); A0A453LWG2 (Peptidase_S26 domain-containing protein) -> Mixed, incl. Positive regulation of TOR signaling, and Sec13/Seh1 family
A0A452YQI3 (Uncharacterized protein); A0A452YVE5 (Uncharacterized protein); A0A452Z248 (Uncharacterized protein); A0A452Z8Q7 (Uncharacterized protein); A0A453B3N0 (SPX domain-containing protein); A0A453CK93 (Uncharacterized protein); A0A453CPQ6 (Cyclin); A0A453CT52 (DNA ligase); A0A453CTC6 (Uncharacterized protein); A0A453D1L6 (Uncharacterized protein); A0A453FC51 (DNA ligase); A0A453JQ74 (SAP domain-containing protein); A0A453LBH8 (Uncharacterized protein); A0A453LD43 (SPX domain-containing protein); A0A453LS09 (Uncharacterized protein); A0A453LXM9 (Peptidase_S24 domain-containing protein); A0A453MKZ0 (Ku domain-containing protein); A0A453NQC9 (Glycosyltransferase family 92 protein); A0A453P6Y6 (Cyclin); A0A453P9Y0 (SPX domain-containing protein); A0A453QJ26 (SPX domain-containing protein); A0A453S2D8 (Uncharacterized protein); A0A453TC74 (SPX domain-containing protein) -> Mixed, incl. Cyclin PHO80-like, and SPX domain
A0A452Z8Q7 (Uncharacterized protein); A0A453CK93 (Uncharacterized protein); A0A453CT52 (DNA ligase); A0A453CTC6 (Uncharacterized protein); A0A453FC51 (DNA ligase); A0A453JQ74 (SAP domain-containing protein); A0A453LBH8 (Uncharacterized protein); A0A453LS09 (Uncharacterized protein); A0A453LXM9 (Peptidase_S24 domain-containing protein); A0A453MKZ0 (Ku domain-containing protein) -> Double-strand break repair via nonhomologous end joining, and Mitochondrial inner membrane protease subunit 2
A0A453CT52 (DNA ligase); A0A453FC51 (DNA ligase); A0A453JQ74 (SAP domain-containing protein); A0A453LS09 (Uncharacterized protein); A0A453MKZ0 (Ku domain-containing protein) -> Ku70:Ku80 complex, and DNA ligase IV complex
A0A452Z248 (Uncharacterized protein); A0A453B3N0 (SPX domain-containing protein); A0A453D1L6 (Uncharacterized protein); A0A453P6Y6 (Cyclin); A0A453P9Y0 (SPX domain-containing protein); A0A453QJ26 (SPX domain-containing protein) -> Cyclin PHO80-like, and SPXM, SPX domain
A0A452ZGS2 (Peptidase_S9 domain-containing protein); A0A453ALM3 (Peptidase_S9 domain-containing protein); A0A453B1K1 (Uncharacterized protein); A0A453B8R7 (Uncharacterized protein); A0A453CNE7 (Uncharacterized protein); A0A453DS46 (Peptidase_S9 domain-containing protein); A0A453EX71 (Uncharacterized protein); A0A453FL54 (Uncharacterized protein); A0A453FP11 (Uncharacterized protein); A0A453HN39 (Uncharacterized protein); A0A453I5N4 (Uncharacterized protein); A0A453KYR3 (Uncharacterized protein); A0A453MWB5 (Peptidase_S9 domain-containing protein); A0A453N4S7 (Uncharacterized protein); A0A453N829 (Uncharacterized protein); A0A453P3I2 (Uncharacterized protein); A0A453PFK1 (WD_REPEATS_REGION domain-containing protein); A0A453QY53 (Uncharacterized protein); A0A453RI66 (WD_REPEATS_REGION domain-containing protein); A0A453SJ22 (Uncharacterized protein); A0A453T5D1 (Uncharacterized protein); A0A453T5H5 (Uncharacterized protein); A0A453TDN9 (Uncharacterized protein) -> Peptidase S9, prolyl oligopeptidase, catalytic domain, and Dipeptidyl-peptidase activity
A0A453ALM3 (Peptidase_S9 domain-containing protein); A0A453B1K1 (Uncharacterized protein); A0A453B8R7 (Uncharacterized protein); A0A453DS46 (Peptidase_S9 domain-containing protein); A0A453EX71 (Uncharacterized protein); A0A453FL54 (Uncharacterized protein); A0A453FP11 (Uncharacterized protein); A0A453HN39 (Uncharacterized protein); A0A453MWB5 (Peptidase_S9 domain-containing protein); A0A453N4S7 (Uncharacterized protein); A0A453PFK1 (WD_REPEATS_REGION domain-containing protein); A0A453QY53 (Uncharacterized protein); A0A453RI66 (WD_REPEATS_REGION domain-containing protein); A0A453SJ22 (Uncharacterized protein); A0A453T5D1 (Uncharacterized protein); A0A453T5H5 (Uncharacterized protein) -> Mixed, incl. Dipeptidyl-peptidase activity, and Peptidase M16, C-terminal
A0A453B1K1 (Uncharacterized protein); A0A453B8R7 (Uncharacterized protein); A0A453FL54 (Uncharacterized protein); A0A453MWB5 (Peptidase_S9 domain-containing protein); A0A453N4S7 (Uncharacterized protein); A0A453SJ22 (Uncharacterized protein); A0A453T5H5 (Uncharacterized protein) -> Mixed, incl. Peptidase S28, and Acylamino-acid-releasing enzyme, N-terminal domain
A0A453ALM3 (Peptidase_S9 domain-containing protein); A0A453FP11 (Uncharacterized protein); A0A453HN39 (Uncharacterized protein); A0A453RI66 (WD_REPEATS_REGION domain-containing protein); A0A453T5D1 (Uncharacterized protein) -> Serine carboxypeptidase S28, SKS domain, and Peptidase M16, middle/third domain
A0A452XNL6 (TLC domain-containing protein); A0A452YMM1 (DAGKc domain-containing protein); A0A452YPE7 (Non-lysosomal glucosylceramidase); A0A452YRE6 (MFS domain-containing protein); A0A452YS29 (MFS domain-containing protein); A0A452YVV9 (MFS domain-containing protein); A0A452Z8G9 (PAP2_C domain-containing protein); A0A452Z8J4 (Uncharacterized protein); A0A453A085 (MFS domain-containing protein); A0A453AD32 (MFS domain-containing protein); A0A453B0W4 (Fatty acid hydroxylase domain-containing protein); A0A453B7K7 (Uncharacterized protein); A0A453BAA5 (DAGKc domain-containing protein); A0A453BZ25 (PAP2_C domain-containing protein); A0A453C3T5 (MFS domain-containing protein); A0A453C3V3 (MFS domain-containing protein); A0A453CG82 (Lipid_DES domain-containing protein); A0A453CIM2 (MFS domain-containing protein); A0A453CJP1 (DAGKc domain-containing protein); MED20 (Mediator of RNA polymerase II transcription subunit 20); A0A453DGI5 (MFS domain-containing protein); A0A453E149 (Uncharacterized protein); A0A453E566 (MFS domain-containing protein); A0A453F2X6 (Neutral ceramidase); A0A453F5P6 (Fatty acid hydroxylase domain-containing protein); A0A453FPC1 (DAGKc domain-containing protein); A0A453FXM8 (PAP2_C domain-containing protein); A0A453FZP6 (TLC domain-containing protein); A0A453G2X3 (Uncharacterized protein); A0A453H518 (Uncharacterized protein); A0A453H695 (EamA domain-containing protein); A0A453HAQ7 (MFS domain-containing protein); A0A453HXT0 (Uncharacterized protein); A0A453IFY0 (TLC domain-containing protein); A0A453J189 (DAGKc domain-containing protein); A0A453J1N5 (MFS domain-containing protein); A0A453JHL5 (Neutral ceramidase); A0A453KPC7 (TLC domain-containing protein); A0A453KQQ9 (TLC domain-containing protein); A0A453KS64 (MFS domain-containing protein); MED20-2 (Mediator of RNA polymerase II transcription subunit 20); A0A453M5I9 (acidPPc domain-containing protein); A0A453MAC5 (MFS domain-containing protein); A0A453MBL8 (Glutamate decarboxylase); A0A453MRW8 (Fatty acid hydroxylase domain-containing protein); A0A453N6K8 (Fatty acid hydroxylase domain-containing protein); A0A453P7D6 (DAGKc domain-containing protein); A0A453PCE8 (Uncharacterized protein); A0A453PGU2 (TLC domain-containing protein); A0A453PUV1 (MFS domain-containing protein); A0A453Q879 (MFS domain-containing protein); A0A453QDJ6 (Uncharacterized protein); A0A453R5Z6 (PAP2_C domain-containing protein); A0A453RYC5 (DAGKc domain-containing protein); A0A453T6G9 (MFS domain-containing protein); A0A453TC98 (MFS domain-containing protein) -> Sphingolipid metabolic process, and Sugar/inositol transporter
A0A452XNL6 (TLC domain-containing protein); A0A452YMM1 (DAGKc domain-containing protein); A0A452YPE7 (Non-lysosomal glucosylceramidase); A0A452YVV9 (MFS domain-containing protein); A0A452Z8G9 (PAP2_C domain-containing protein); A0A452Z8J4 (Uncharacterized protein); A0A453A085 (MFS domain-containing protein); A0A453AD32 (MFS domain-containing protein); A0A453B0W4 (Fatty acid hydroxylase domain-containing protein); A0A453B7K7 (Uncharacterized protein); A0A453BAA5 (DAGKc domain-containing protein); A0A453BZ25 (PAP2_C domain-containing protein); A0A453C3T5 (MFS domain-containing protein); A0A453C3V3 (MFS domain-containing protein); A0A453CG82 (Lipid_DES domain-containing protein); A0A453CJP1 (DAGKc domain-containing protein); MED20 (Mediator of RNA polymerase II transcription subunit 20); A0A453E149 (Uncharacterized protein); A0A453F2X6 (Neutral ceramidase); A0A453F5P6 (Fatty acid hydroxylase domain-containing protein); A0A453FPC1 (DAGKc domain-containing protein); A0A453FXM8 (PAP2_C domain-containing protein); A0A453FZP6 (TLC domain-containing protein); A0A453G2X3 (Uncharacterized protein); A0A453H518 (Uncharacterized protein); A0A453H695 (EamA domain-containing protein); A0A453HAQ7 (MFS domain-containing protein); A0A453HXT0 (Uncharacterized protein); A0A453IFY0 (TLC domain-containing protein); A0A453J189 (DAGKc domain-containing protein); A0A453J1N5 (MFS domain-containing protein); A0A453JHL5 (Neutral ceramidase); A0A453KPC7 (TLC domain-containing protein); A0A453KQQ9 (TLC domain-containing protein); A0A453KS64 (MFS domain-containing protein); MED20-2 (Mediator of RNA polymerase II transcription subunit 20); A0A453M5I9 (acidPPc domain-containing protein); A0A453MAC5 (MFS domain-containing protein); A0A453MBL8 (Glutamate decarboxylase); A0A453MRW8 (Fatty acid hydroxylase domain-containing protein); A0A453N6K8 (Fatty acid hydroxylase domain-containing protein); A0A453P7D6 (DAGKc domain-containing protein); A0A453PCE8 (Uncharacterized protein); A0A453PGU2 (TLC domain-containing protein); A0A453PUV1 (MFS domain-containing protein); A0A453Q879 (MFS domain-containing protein); A0A453QDJ6 (Uncharacterized protein); A0A453R5Z6 (PAP2_C domain-containing protein); A0A453RYC5 (DAGKc domain-containing protein); A0A453T6G9 (MFS domain-containing protein); A0A453TC98 (MFS domain-containing protein) -> Sphingolipid metabolic process, and Sugar/inositol transporter
A0A452XNL6 (TLC domain-containing protein); A0A452YMM1 (DAGKc domain-containing protein); A0A452YPE7 (Non-lysosomal glucosylceramidase); A0A452YVV9 (MFS domain-containing protein); A0A452Z8G9 (PAP2_C domain-containing protein); A0A452Z8J4 (Uncharacterized protein); A0A453AD32 (MFS domain-containing protein); A0A453B0W4 (Fatty acid hydroxylase domain-containing protein); A0A453B7K7 (Uncharacterized protein); A0A453BAA5 (DAGKc domain-containing protein); A0A453BZ25 (PAP2_C domain-containing protein); A0A453C3T5 (MFS domain-containing protein); A0A453CG82 (Lipid_DES domain-containing protein); A0A453CJP1 (DAGKc domain-containing protein); MED20 (Mediator of RNA polymerase II transcription subunit 20); A0A453E149 (Uncharacterized protein); A0A453F2X6 (Neutral ceramidase); A0A453F5P6 (Fatty acid hydroxylase domain-containing protein); A0A453FPC1 (DAGKc domain-containing protein); A0A453FXM8 (PAP2_C domain-containing protein); A0A453FZP6 (TLC domain-containing protein); A0A453G2X3 (Uncharacterized protein); A0A453H518 (Uncharacterized protein); A0A453H695 (EamA domain-containing protein); A0A453HXT0 (Uncharacterized protein); A0A453IFY0 (TLC domain-containing protein); A0A453J189 (DAGKc domain-containing protein); A0A453J1N5 (MFS domain-containing protein); A0A453JHL5 (Neutral ceramidase); A0A453KPC7 (TLC domain-containing protein); A0A453KQQ9 (TLC domain-containing protein); A0A453KS64 (MFS domain-containing protein); MED20-2 (Mediator of RNA polymerase II transcription subunit 20); A0A453M5I9 (acidPPc domain-containing protein); A0A453MAC5 (MFS domain-containing protein); A0A453MBL8 (Glutamate decarboxylase); A0A453MRW8 (Fatty acid hydroxylase domain-containing protein); A0A453N6K8 (Fatty acid hydroxylase domain-containing protein); A0A453P7D6 (DAGKc domain-containing protein); A0A453PCE8 (Uncharacterized protein); A0A453PGU2 (TLC domain-containing protein); A0A453PUV1 (MFS domain-containing protein); A0A453QDJ6 (Uncharacterized protein); A0A453R5Z6 (PAP2_C domain-containing protein); A0A453RYC5 (DAGKc domain-containing protein); A0A453T6G9 (MFS domain-containing protein) -> Sphingolipid metabolic process, and Hexose transmembrane transporter activity
A0A452XNL6 (TLC domain-containing protein); A0A452YMM1 (DAGKc domain-containing protein); A0A452YPE7 (Non-lysosomal glucosylceramidase); A0A452YVV9 (MFS domain-containing protein); A0A452Z8G9 (PAP2_C domain-containing protein); A0A452Z8J4 (Uncharacterized protein); A0A453B0W4 (Fatty acid hydroxylase domain-containing protein); A0A453B7K7 (Uncharacterized protein); A0A453BAA5 (DAGKc domain-containing protein); A0A453BZ25 (PAP2_C domain-containing protein); A0A453CG82 (Lipid_DES domain-containing protein); A0A453CJP1 (DAGKc domain-containing protein); MED20 (Mediator of RNA polymerase II transcription subunit 20); A0A453E149 (Uncharacterized protein); A0A453F2X6 (Neutral ceramidase); A0A453F5P6 (Fatty acid hydroxylase domain-containing protein); A0A453FPC1 (DAGKc domain-containing protein); A0A453FXM8 (PAP2_C domain-containing protein); A0A453FZP6 (TLC domain-containing protein); A0A453G2X3 (Uncharacterized protein); A0A453H518 (Uncharacterized protein); A0A453H695 (EamA domain-containing protein); A0A453HXT0 (Uncharacterized protein); A0A453IFY0 (TLC domain-containing protein); A0A453J189 (DAGKc domain-containing protein); A0A453JHL5 (Neutral ceramidase); A0A453KPC7 (TLC domain-containing protein); A0A453KQQ9 (TLC domain-containing protein); A0A453KS64 (MFS domain-containing protein); MED20-2 (Mediator of RNA polymerase II transcription subunit 20); A0A453M5I9 (acidPPc domain-containing protein); A0A453MBL8 (Glutamate decarboxylase); A0A453MRW8 (Fatty acid hydroxylase domain-containing protein); A0A453N6K8 (Fatty acid hydroxylase domain-containing protein); A0A453P7D6 (DAGKc domain-containing protein); A0A453PCE8 (Uncharacterized protein); A0A453PGU2 (TLC domain-containing protein); A0A453PUV1 (MFS domain-containing protein); A0A453QDJ6 (Uncharacterized protein); A0A453R5Z6 (PAP2_C domain-containing protein); A0A453RYC5 (DAGKc domain-containing protein) -> Sphingolipid metabolic process, and Mediator complex, subunit Med20
A0A452XNL6 (TLC domain-containing protein); A0A452YPE7 (Non-lysosomal glucosylceramidase); A0A452Z8G9 (PAP2_C domain-containing protein); A0A452Z8J4 (Uncharacterized protein); A0A453B0W4 (Fatty acid hydroxylase domain-containing protein); A0A453BAA5 (DAGKc domain-containing protein); A0A453BZ25 (PAP2_C domain-containing protein); A0A453CG82 (Lipid_DES domain-containing protein); A0A453CJP1 (DAGKc domain-containing protein); MED20 (Mediator of RNA polymerase II transcription subunit 20); A0A453E149 (Uncharacterized protein); A0A453F2X6 (Neutral ceramidase); A0A453F5P6 (Fatty acid hydroxylase domain-containing protein); A0A453FPC1 (DAGKc domain-containing protein); A0A453FXM8 (PAP2_C domain-containing protein); A0A453FZP6 (TLC domain-containing protein); A0A453G2X3 (Uncharacterized protein); A0A453H518 (Uncharacterized protein); A0A453H695 (EamA domain-containing protein); A0A453IFY0 (TLC domain-containing protein); A0A453J189 (DAGKc domain-containing protein); A0A453JHL5 (Neutral ceramidase); A0A453KPC7 (TLC domain-containing protein); A0A453KQQ9 (TLC domain-containing protein); MED20-2 (Mediator of RNA polymerase II transcription subunit 20); A0A453M5I9 (acidPPc domain-containing protein); A0A453MRW8 (Fatty acid hydroxylase domain-containing protein); A0A453N6K8 (Fatty acid hydroxylase domain-containing protein); A0A453P7D6 (DAGKc domain-containing protein); A0A453PCE8 (Uncharacterized protein); A0A453PGU2 (TLC domain-containing protein); A0A453QDJ6 (Uncharacterized protein); A0A453R5Z6 (PAP2_C domain-containing protein); A0A453RYC5 (DAGKc domain-containing protein) -> Sphingolipid metabolism
A0A452YPE7 (Non-lysosomal glucosylceramidase); A0A452Z8G9 (PAP2_C domain-containing protein); A0A452Z8J4 (Uncharacterized protein); A0A453B0W4 (Fatty acid hydroxylase domain-containing protein); A0A453BAA5 (DAGKc domain-containing protein); A0A453BZ25 (PAP2_C domain-containing protein); A0A453CG82 (Lipid_DES domain-containing protein); A0A453E149 (Uncharacterized protein); A0A453F2X6 (Neutral ceramidase); A0A453F5P6 (Fatty acid hydroxylase domain-containing protein); A0A453FPC1 (DAGKc domain-containing protein); A0A453FXM8 (PAP2_C domain-containing protein); A0A453FZP6 (TLC domain-containing protein); A0A453G2X3 (Uncharacterized protein); A0A453H518 (Uncharacterized protein); A0A453H695 (EamA domain-containing protein); A0A453IFY0 (TLC domain-containing protein); A0A453JHL5 (Neutral ceramidase); A0A453KPC7 (TLC domain-containing protein); A0A453KQQ9 (TLC domain-containing protein); A0A453M5I9 (acidPPc domain-containing protein); A0A453MRW8 (Fatty acid hydroxylase domain-containing protein); A0A453N6K8 (Fatty acid hydroxylase domain-containing protein); A0A453P7D6 (DAGKc domain-containing protein); A0A453PCE8 (Uncharacterized protein); A0A453PGU2 (TLC domain-containing protein); A0A453RYC5 (DAGKc domain-containing protein) -> Sphingolipid metabolism
